Toluene degradation - Limnochorda pilosa
KEGG pathway lpil00623
Organism: Limnochorda pilosa (Prokaryotes > Bacteria > other Bacillota > Limnochorda)
The steps and any description are KEGG's general ones. This genome's genes are matched to them by orthology.
Class: Metabolism > Xenobiotics biodegradation and metabolism

[Reactions]
3-Chloro-2-methyldienelactone => 3-Chloro-2-methylmaleylacetate. 3-Chloro-2-methyldienelactone + H2O <=> 3-Chloro-2-methylmaleylacetate (R09220, EC 3.1.1.45). Catalysed by carboxymethylenebutenolidase: LIP_0906.
2-Chloro-5-methyl-cis-dienelactone => 2-Chloro-5-methylmaleylacetate. 2-Chloro-5-methyl-cis-dienelactone + H2O <=> 2-Chloro-5-methylmaleylacetate (R09222, EC 3.1.1.45). Catalysed by carboxymethylenebutenolidase: LIP_0906.
